Organism: Spirodela polyrhiza
Source: MapMan bin assignment (PLAZA 5.0)

RRNA (27):
Spipo3G0020800, Spipo1G0033000, Spipo28G0024400, Spipo3G0096100, Spipo1G0027100, Spipo1G0097100, Spipo29G0004000, Spipo1G0112600, Spipo5G0025900, Spipo13G0045800, Spipo20G0034100, Spipo28G0013200, Spipo3G0108900, Spipo17G0016300, Spipo7G0068500, Spipo17G0002100, Spipo14G0058000, Spipo10G0008500, Spipo22G0010900, Spipo6G0009700, Spipo0G0055800, Spipo9G0023000, Spipo22G0021100, Spipo11G0063400, Spipo12G0000300,
Spipo13G0021400, Spipo8G0044200

Large ribosomal subunit (139):
Spipo0G0002100, Spipo0G0015400, Spipo0G0053200, Spipo0G0074300, Spipo0G0109100, Spipo0G0112700, Spipo0G0112800, Spipo0G0173300, Spipo0G0175700, Spipo10G0015900, Spipo10G0023300, Spipo10G0042200, Spipo10G0045700, Spipo10G0046100, Spipo11G0015300, Spipo11G0055300, Spipo11G0061200, Spipo11G0065200, Spipo12G0003000, Spipo12G0019000, Spipo12G0053600, Spipo12G0066700, Spipo13G0001600, Spipo13G0003700, Spipo13G0014600,
Spipo13G0015000, Spipo13G0023800, Spipo13G0049500, Spipo14G0013100, Spipo14G0028200, Spipo14G0034400, Spipo14G0035600, Spipo14G0041500, Spipo15G0003100, Spipo15G0004700, Spipo15G0032300, Spipo15G0033100, Spipo15G0044000, Spipo16G0015700, Spipo16G0023700, Spipo16G0030200, Spipo16G0031700, Spipo16G0046900, Spipo16G0050600, Spipo16G0054700, Spipo17G0030800, Spipo17G0031800, Spipo17G0046500, Spipo17G0048200, Spipo17G0049100,
Spipo18G0017100, Spipo18G0022700, Spipo19G0013400, Spipo19G0026600, Spipo1G0008600, Spipo1G0009600, Spipo1G0011100, Spipo1G0020900, Spipo1G0040000, Spipo1G0058000, Spipo1G0095100, Spipo1G0125500, Spipo1G0126300, Spipo20G0035200, Spipo21G0029400, Spipo22G0013900, Spipo22G0015000, Spipo22G0035600, Spipo23G0010800, Spipo23G0020000, Spipo23G0025500, Spipo24G0013500, Spipo24G0015200, Spipo24G0015400, Spipo24G0016700,
Spipo24G0030900, Spipo28G0010400, Spipo28G0019400, Spipo29G0000500, Spipo29G0009300, Spipo29G0017300, Spipo29G0029500, Spipo2G0002600, Spipo2G0011300, Spipo2G0025300, Spipo2G0041100, Spipo2G0086900, Spipo2G0095200, Spipo30G0001900, Spipo31G0010600, Spipo32G0000600, Spipo3G0022000, Spipo3G0025500, Spipo3G0032700, Spipo3G0033600, Spipo3G0033800, Spipo3G0034100, Spipo3G0035800, Spipo3G0089500, Spipo3G0089600,
Spipo3G0095900, Spipo3G0096200, Spipo3G0098700, Spipo3G0106900, Spipo4G0020000, Spipo4G0023800, Spipo4G0029400, Spipo4G0046500, Spipo4G0057800, Spipo4G0086000, Spipo4G0086900, Spipo4G0108000, Spipo5G0001400, Spipo5G0003200, Spipo5G0016600, Spipo5G0021500, Spipo5G0026200, Spipo5G0034900, Spipo5G0048500, Spipo5G0061100, Spipo5G0074400, Spipo6G0031200, Spipo6G0039200, Spipo6G0043900, Spipo6G0048600,
Spipo6G0049000, Spipo6G0049800, Spipo7G0015800, Spipo7G0040100, Spipo7G0041700, Spipo8G0006600, Spipo8G0051000, Spipo8G0069100, Spipo9G0005300, Spipo9G0009600, Spipo9G0018000, Spipo9G0051800, Spipo9G0057300, Spipo9G0066700

Small ribosomal subunit (102):
Spipo3G0107800, Spipo8G0060700, Spipo14G0012800, Spipo3G0024800, Spipo4G0001100, Spipo10G0001300, Spipo28G0025400, Spipo8G0040700, Spipo5G0018200, Spipo29G0022100, Spipo4G0101300, Spipo8G0038100, Spipo21G0036900, Spipo2G0045500, Spipo31G0012900, Spipo9G0020700, Spipo0G0059200, Spipo7G0028300, Spipo16G0011300, Spipo22G0000200, Spipo1G0061200, Spipo24G0001300, Spipo9G0038400, Spipo25G0016400, Spipo6G0067300,
Spipo18G0022300, Spipo0G0083900, Spipo31G0013800, Spipo9G0068500, Spipo2G0064200, Spipo8G0005900, Spipo7G0066700, Spipo0G0004400, Spipo1G0054600, Spipo19G0029200, Spipo14G0057400, Spipo1G0025600, Spipo4G0018500, Spipo3G0108800, Spipo22G0013800, Spipo1G0089000, Spipo4G0113400, Spipo21G0028400, Spipo10G0054900, Spipo17G0000900, Spipo3G0003700, Spipo9G0037500, Spipo24G0012200, Spipo13G0048700, Spipo15G0001900,
Spipo20G0008200, Spipo18G0006200, Spipo22G0033000, Spipo11G0007900, Spipo1G0089400, Spipo13G0004900, Spipo24G0010900, Spipo2G0071400, Spipo10G0001100, Spipo2G0087900, Spipo0G0054800, Spipo4G0083100, Spipo13G0003800, Spipo7G0067800, Spipo16G0004600, Spipo2G0099300, Spipo3G0107300, Spipo24G0010300, Spipo0G0096400, Spipo2G0039100, Spipo0G0168800, Spipo5G0006300, Spipo8G0065100, Spipo20G0002000, Spipo24G0030500,
Spipo0G0081300, Spipo3G0098600, Spipo27G0009000, Spipo0G0169400, Spipo20G0033000, Spipo4G0022500, Spipo19G0016000, Spipo8G0026300, Spipo13G0009000, Spipo18G0032000, Spipo16G0051200, Spipo9G0011200, Spipo3G0010200, Spipo7G0036800, Spipo2G0064100, Spipo22G0012600, Spipo11G0010300, Spipo6G0059200, Spipo3G0105200, Spipo15G0005100, Spipo7G0056100, Spipo13G0040500, Spipo19G0016900, Spipo2G0081800, Spipo2G0096900,
Spipo11G0011500, Spipo2G0012400

Assembly (1):
Spipo3G0021900

MapMan bin: Protein biosynthesis > ribosome biogenesis
Identifier: 17.1
Parent bin: Protein biosynthesis
Child terms with annotated genes: Protein biosynthesis > ribosome biogenesis > rRNA biosynthesis (27); Protein biosynthesis > ribosome biogenesis > large ribosomal subunit (LSU) (139); Protein biosynthesis > ribosome biogenesis > small ribosomal subunit (SSU) (102); Protein biosynthesis > ribosome biogenesis > ribosome assembly (1)
